UDP-N-acetyl-alpha-D-glucosamine biosynthesis in Gilliamella apicola

Class: Nucleotide-sugar biosynthesis. Proteins placed by automatic annotation (unreviewed entries).

Sub-pathway: UDP-N-acetyl-alpha-D-glucosamine from N-acetyl-alpha-D-glucosamine 1-phosphate
Step 1 of 1: UDP-N-acetylglucosamine diphosphorylase (EC 2.7.7.23); glucosamine-1-phosphate N-acetyltransferase (EC 2.3.1.157). Genes: glmU (DKK70_12145, A0A2V4E2F9)
  N-acetyl-alpha-D-glucosamine 1-phosphate + UTP + H(+) = UDP-N-acetyl-alpha-D-glucosamine + diphosphate [RHEA:13509]
  alpha-D-glucosamine 1-phosphate + acetyl-CoA = N-acetyl-alpha-D-glucosamine 1-phosphate + CoA + H(+) [RHEA:13725]
